Pathway: Mismatch repair - Candidatus Desulfofervidus auxilii
KEGG pathway daw03430
Organism: Candidatus Desulfofervidus auxilii (Prokaryotes > Bacteria > Thermodesulfobacteriota > Desulfofervidus)
Derived from the reference map by orthology, which does not show that the pathway is active here.
Only part of this genome's gene assignments is listed here.
Class: Genetic Information Processing > Replication and repair

DNA mismatch repair (MMR) is a highly conserved biological pathway that plays a key role in maintaining genomic stability. MMR corrects DNA mismatches generated during DNA replication, thereby preventing mutations from becoming permanent in dividing cells. MMR also suppresses homologous recombination and was recently shown to play a role in DNA damage signaling. Defects in MMR are associated with genome-wide instability, predisposition to certain types of cancer including HNPCC, resistance to certain chemotherapeutic agents, and abnormalities in meiosis and sterility in mammalian systems. The Escherichia coli MMR pathway has been extensively studied and is well characterized. In E. coli, the mismatch-activated MutS-MutL-ATP complex licenses MutH to incise the nearest unmethylated GATC sequence. UvrD and an exonuclease generate a gap. This gap is filled by pol III and DNA ligase. The GATC sites are then methylated by Dam. Several human MMR proteins have been identified based on their homology to E. coli MMR proteins. These include human homologs of MutS and MutL. Although E. coli MutS and MutL proteins are homodimers, human MutS and MutL homologs are heterodimers. The role of hemimethylated dGATC sites as a signal for strand discrimination is not conserved from E. coli to human. Human MMR is presumed to be nick-directed in vivo, and is thought to discriminate daughter and template strands using a strand-specific nick.

## Genes
HS1_000310: NAD-dependent DNA ligase LigA [K01972; EC 6.5.1.2]
HS1_001531: DNA polymerase III, beta chain [K02338; EC 2.7.7.7]
HS1_000849: DNA polymerase III subunit gamma/tau [K02343; EC 2.7.7.7]
